Organism: Massiliimalia timonensis. Proteins placed by automatic annotation (unreviewed entries).

Sub-pathway: L-cysteine from L-serine
Step 1 of 2: serine O-acetyltransferase (EC 2.3.1.30). Genes: cysE (H8702_02000, A0A8J6P9Y5)
  L-serine + acetyl-CoA = O-acetyl-L-serine + CoA [RHEA:24560]
Step 2 of 2: cysteine synthase (EC 2.5.1.47). Genes: cysK (H8702_04395, A0A8J6TU60)
  O-acetyl-L-serine + hydrogen sulfide = L-cysteine + acetate [RHEA:14829]

Pathway: L-cysteine biosynthesis (amino-acid biosynthesis) in Massiliimalia timonensis.
